Terpenoid biosynthesis in Aspergillus awamori

Class: Secondary metabolite biosynthesis. Proteins placed by automatic annotation (unreviewed entries).

Other members. Genes: AAWM_01049 (A0A401KFP8), AAWM_06914 (A0A401KXI6), AAWM_09903 (A0A401L687)
